One subsystem of EMBL GEMs Belnapia rosea CGMCC 1 10758, a genome-scale metabolic model of Belnapia rosea CGMCC 1 10758: 5 reactions and 4 genes.
The model file names no subsystems; reactions are grouped by the subsystem or pathway that their identifiers have in BiGG, VMH, KEGG or MetaCyc, so a group may be only a fragment of its pathway.

- Acetyl-CoA + Decanoyl CoA ⇌ 3-Oxododecanoyl-CoA + CoA in the cytosol. Acetyl CoA C acyltransferase  decanoyl CoA (EC 2.3.1.16), encoded by WP_090565038.1.
- Acetyl-CoA + Dodecanoyl CoA n C120CoA ⇌ 3-Oxotetradecanoyl-CoA + CoA in the cytosol. Acetyl CoA C acyltransferase  dodecanoyl CoA, encoded by WP_090565038.1.
- O2 + 2 2-Methylbutanoyl-CoA → 2 H2O + 2 Trans-2-Methylbut-2-enoyl-CoA in the cytosol. Acyl CoA dehydrogenase  2 methylbutnoyl CoA (EC 1.3.99.2), encoded by WP_090564142.1 or WP_090565649.1.
- NAD+ + Decanoyl CoA ⇌ Trans-Dec-2-enoyl-CoA + H+ + NADH in the cytosol. Acyl CoA dehydrogenase  decanoyl CoA (EC 1.1.1, 1.3.99.3), encoded by WP_090561228.1.
- NAD+ + Dodecanoyl CoA n C120CoA ⇌ H+ + NADH + Trans Dodec 2 enoyl CoA in the cytosol. Acyl CoA dehydrogenase  dodecanoyl CoA, encoded by WP_090561228.1.

Subsystem: Lipids